Siroheme biosynthesis in Aquimonas voraii

Class: Porphyrin-containing compound metabolism. Proteins placed by automatic annotation (unreviewed entries).

Sub-pathway: sirohydrochlorin from precorrin-2
Step 1 of 1: precorrin-2 dehydrogenase (EC 1.3.1.76). Genes: SAMN04488509_103153 (A0A1G6VLF9)
  precorrin-2 + NAD(+) = sirohydrochlorin + NADH + 2 H(+) [RHEA:15613]
